A KEGG organism pathway
Organism: Rhododendron vialii (Eukaryotes > Plants > Eudicots > Heath family)
Genes are placed on KEGG's reference pathway by orthology. The organism may not use every step.

## Reactions
  3,4-Dihydroxy-L-phenylalanine => 4,5-seco-Dopa. 3,4-Dihydroxy-L-phenylalanine + Oxygen <=> 4,5-seco-Dopa (R08836, EC 1.13.11.-). Catalysed by 4,5-DOPA dioxygenase extradiol: 131317632, 131317633, 131317634, 131317635, 131331151.
  3,4-Dihydroxy-L-phenylalanine => Dopamine. 3,4-Dihydroxy-L-phenylalanine <=> Dopamine + CO2 (R02080, EC 4.1.1.28). Catalysed by aromatic-L-amino-acid/L-tryptophan decarboxylase: 131313253, 131320787.

Name of this pathway: Betalain biosynthesis - Rhododendron vialii
KEGG pathway rvl00965
Class: Metabolism > Biosynthesis of other secondary metabolites

Betalains are water-soluble nitrogen-containing pigments that are present in plants belonging to the order Caryophyllales (such as cactus and amaranth families) and in higher fungi. They contain betalamic acid as the chromophore and are classified into two types: betacyanins and betaxanthins. Betacyanins contain a cyclo-DOPA residue and exhibit red/violet coloration, while betaxanthins contain different amino acids or amino side chains and exhibit a yellow/orange coloration. The condensation of betalamic acid with amino acids (including cyclo-DOPA or amines) in plants is a spontaneous reaction, not an enzyme-catalyzed reaction.
